Carbohydrate-active enzymes of one genome, by CAZy family (locus or protein name [GenBank protein]).
Glycoside Hydrolases (GH) in 69 proteins; GlycosylTransferases (GT) in 45 proteins; Polysaccharide Lyases (PL) in 3 proteins; Carbohydrate Esterases (CE) in 5 proteins; Carbohydrate-Binding Modules (CBM) in 11 proteins

GH1
  ACRAOD_07835 [XUV68957.1]
  ACRAOD_04105 [XUV68287.1]
  ACRAOD_06605 [XUV68731.1]
  ACRAOD_19230 [XUV66350.1]
  ACRAOD_05270 [XUV68494.1]
  ACRAOD_17605 [XUV66055.1]
  ACRAOD_11405 [XUV69603.1]
GH2
  ACRAOD_11975 [XUV69704.1]
GH3
  ACRAOD_14630 [XUV65503.1]
  ACRAOD_15525 (NagZ) [XUV70036.1]
  ACRAOD_07875 (BglX) [XUV68965.1]
GH4
  ACRAOD_23890 [XUV67199.1]
  ACRAOD_00095 [XUV67555.1]
  ACRAOD_14800 [XUV65535.1]
  ACRAOD_00455 [XUV67614.1]
  ACRAOD_23255 [XUV67081.1]
GH5
  ACRAOD_12375 [XUV69777.1]
GH8
  ACRAOD_01125 [XUV67736.1]
  ACRAOD_01175 (BcsZ) [XUV67746.1]
  ACRAOD_27505 [XUV70585.1]
GH13
  ACRAOD_00905 [XUV67698.1]
  ACRAOD_23245 (TreC) [XUV67079.1]
  ACRAOD_08900 (AmyA) [XUV69148.1]
GH18
  ACRAOD_14970 [XUV65569.1]
GH20
  ACRAOD_23220 [XUV67075.1]
GH23
  ACRAOD_06420 [XUV68696.1]
  ACRAOD_03755 (MltC) [XUV69893.1]
  ACRAOD_24175 [XUV67255.1]
  ACRAOD_22030 (SltY) [XUV66860.1]
  ACRAOD_06140 (MltF) [XUV69929.1]
  ACRAOD_09560 (EmtA) [XUV69268.1]
GH23+CBM50+CBM50
  ACRAOD_20870 (MltD) [XUV66652.1]
GH24
  ACRAOD_17325 [XUV66001.1]
  ACRAOD_16595 [XUV65863.1]
GH27
  ACRAOD_11935 [XUV69696.1]
GH31
  ACRAOD_17575 [XUV66049.1]
GH32
  ACRAOD_19215 [XUV66348.1]
  ACRAOD_04500 [XUV68355.1]
GH36
  ACRAOD_02900 [XUV68070.1]
  ACRAOD_25375 [XUV67457.1]
GH37
  ACRAOD_01235 [XUV67758.1]
  ACRAOD_09605 [XUV69277.1]
GH39
  ACRAOD_08245 [XUV69034.1]
GH42
  ACRAOD_19805 [XUV66453.1]
  ACRAOD_23420 [XUV67113.1]
GH43
  ACRAOD_21420 [XUV66747.1]
GH43+CBM91
  ACRAOD_23040 [XUV67041.1]
  ACRAOD_22835 [XUV67002.1]
GH53
  ACRAOD_19810 [XUV66454.1]
GH77
  ACRAOD_01740 (MalQ) [XUV67852.1]
GH78
  ACRAOD_13205 [XUV65243.1]
GH88
  ACRAOD_03620 [XUV68199.1]
GH102
  ACRAOD_04720 (MltA) [XUV68390.1]
GH103
  ACRAOD_05350 (MltB) [XUV68510.1]
GH105
  ACRAOD_09065 [XUV69176.1]
GH127
  ACRAOD_00815 [XUV67681.1]
GH154
  ACRAOD_03610 [XUV68197.1]
GH186
  ACRAOD_13575 [XUV65310.1]
  ACRAOD_15735 (MdoG) [XUV65708.1]
GHnc
  ACRAOD_14440 [XUV65466.1]
  ACRAOD_26885 (fragment) [XUV70213.1]
  ACRAOD_29310 [XUV70737.1]
  ACRAOD_00910 [XUV67699.1]
  ACRAOD_12210 [XUV69749.1]
  ACRAOD_28575 [XUV70533.1]
GT2
  ACRAOD_00635 [XUV67646.1]
  ACRAOD_00625 [XUV67644.1]
  ACRAOD_00700 [XUV67659.1]
  ACRAOD_27485 (BcsA) [XUV70582.1]
  ACRAOD_15730 (MdoH) [XUV65707.1]
  ACRAOD_01165 (BcsA) [XUV67744.1]
  ACRAOD_01105 (BcsA) [XUV67733.1]
  ACRAOD_08340 [XUV69052.1]
  ACRAOD_08270 [XUV69039.1]
  ACRAOD_20645 [XUV66613.1]
  ACRAOD_08330 [XUV69050.1]
  ACRAOD_01375 (ArnC) [XUV67784.1]
GT4
  ACRAOD_00645 [XUV67648.1]
  ACRAOD_08240 [XUV69033.1]
  ACRAOD_08235 [XUV69032.1]
  ACRAOD_00640 [XUV67647.1]
  ACRAOD_08260 [XUV69037.1]
  ACRAOD_08335 [XUV69051.1]
GT5
  ACRAOD_01700 (GlgA) [XUV67844.1]
GT9
  ACRAOD_00680 (RfaF) [XUV67655.1]
  ACRAOD_15035 [XUV70030.1]
  ACRAOD_00675 (RfaC) [XUV67654.1]
  ACRAOD_00650 (RfaQ) [XUV67649.1]
  ACRAOD_00660 [XUV67651.1]
GT19
  ACRAOD_21020 (LpxB) [XUV66674.1]
GT20
  ACRAOD_09050 (OtsA) [XUV69173.1]
GT26
  ACRAOD_24935 (WecG) [XUV67382.1]
GT28
  ACRAOD_21520 (MurG) [XUV66767.1]
GT30
  ACRAOD_00630 (WaaA) [XUV67645.1]
GT35
  ACRAOD_01705 (GlgP) [XUV67845.1]
  ACRAOD_01735 (MalP) [XUV67851.1]
GT51
  ACRAOD_06320 (PbpC) [XUV68677.1]
  ACRAOD_01835 (MrcA) [XUV67871.1]
  ACRAOD_02580 (MtgA) [XUV68010.1]
  ACRAOD_21175 (MrcB) [XUV66703.1]
GT56
  ACRAOD_24945 [XUV67384.1]
GT73
  ACRAOD_00670 [XUV67653.1]
GT83
  ACRAOD_01390 (ArnT) [XUV67787.1]
GT111+GT8
  ACRAOD_08320 [XUV69048.1]
GT119
  ACRAOD_18445 (MrdB) [XUV66205.1]
  ACRAOD_21525 (FtsW) [XUV66768.1]
GT120
  ACRAOD_24940 (WzyE) [XUV67383.1]
GT121
  ACRAOD_00665 [XUV67652.1]
GT123
  ACRAOD_08230 [XUV69031.1]
PL9
  ACRAOD_25725 [XUV67518.1]
PL22
  ACRAOD_04510 [XUV68357.1]
  ACRAOD_04475 [XUV68350.1]
CE4
  ACRAOD_16085 (PuuE) [XUV65771.1]
CE8
  ACRAOD_17885 [XUV66111.1]
CE9
  ACRAOD_18290 (NagA) [XUV66182.1]
  ACRAOD_02915 (NagA) [XUV68073.1]
CE11
  ACRAOD_21490 (LpxC) [XUV66761.1]
CBM34+GH13
  ACRAOD_20290 (MalZ) [XUV66546.1]
CBM41+CBM48+GH13
  ACRAOD_21190 (PulA) [XUV66706.1]
CBM48+GH13
  ACRAOD_01690 (GlgX) [XUV67842.1]
  ACRAOD_01685 (GlgB) [XUV67841.1]
CBM50
  ACRAOD_04175 (ActS) [XUV68300.1]
  ACRAOD_09155 (MepM) [XUV69194.1]
  ACRAOD_05090 (NlpD) [XUV68460.1]

Together, these records describe Klebsiella ornithinolytica FAHZZU6693.